tyrosine degradation I

Organism: Triticum timopheevii subsp. timopheevii
Source: Plant Reactome R-TTI-1119506

Inferred computationally, by protein orthology, from the curated rice pathway; names of forms and residue numbers follow that pathway's proteins.

Part of: Amino acid catabolism

Steps, following the curated links (steps without a link are placed after those that make their inputs):

Step 1. Tyrosine aminotransferase
L-Tyr + 2OG → L-Glu + HPP
Location: cytosol
Catalyst: Homologues of aminotransferase / tyrosine transaminase, L-tyrosine:2-oxoglutarate transaminase activity (EC 2.6.1.5)
Where:
  L-Tyr = L-tyrosine zwitterion
  2OG = 2-oxoglutarate(2-)
  L-Glu = L-glutamate(1-)
  HPP = 3-(4-hydroxyphenyl)pyruvate
  Homologues of aminotransferase / tyrosine transaminase = any of Tritim_EIv0.3_0632320, Tritim_EIv0.3_1345840, Tritim_EIv0.3_0529850, Tritim_EIv0.3_1236190
Leads to: step 2

Step 2. Conversion of HPP to HGTA
HPP + O2 → CO2 + HGTA
Location: cytosol
Catalyst: Homologues of 4-hydroxylphenyl pyruvate dehydrogenase/glyoxalase family protein, 4-hydroxyphenylpyruvate dioxygenase activity (EC 1.13.11.27)
Where:
  HGTA = homogentisate
  Homologues of 4-hydroxylphenyl pyruvate dehydrogenase/glyoxalase family protein = any of Tritim_EIv0.3_0003800, Tritim_EIv0.3_1297970, Tritim_EIv0.3_0001670, Tritim_EIv0.3_0105580, Tritim_EIv0.3_0002990
Leads to: step 3
Leads on, in another pathway, to: Conversion of HGTA to MPBQ (in Vitamin E biosynthesis)

Step 3. Homogentisate 1,2-dioxygenase
O2 + HGTA → 4MAA
Location: cytosol
Catalyst: Homologues of homogentisate 1,2-dioxygenase, homogentisate 1,2-dioxygenase activity (EC 1.13.11.5)
Where:
  4MAA = 4-maleylacetoacetate
  Homologues of homogentisate 1,2-dioxygenase = any of Tritim_EIv0.3_1371200, Tritim_EIv0.3_1498620
Leads to: step 4

Step 4. Maleylacetoacetate isomerase
4MAA → 4FAA
Location: cytosol
Catalyst: maleylacetoacetate isomerase, maleylacetoacetate isomerase activity (EC 5.2.1.2)
Where:
  4FAA = 4-fumarylacetoacetate(2-)
  maleylacetoacetate isomerase = any of Homologues of glutathione S-transferase / maleylacetoacetate isomerase, Homologues of glutathione S-transferase/ maleylacetoacetate isomerase
  Homologues of glutathione S-transferase / maleylacetoacetate isomerase = any of Tritim_EIv0.3_1473040, Tritim_EIv0.3_1612810
  Homologues of glutathione S-transferase/ maleylacetoacetate isomerase = any of Tritim_EIv0.3_1049120, Tritim_EIv0.3_1048610, Tritim_EIv0.3_0926000
Leads to: step 5

Step 5. Fumarylacetoacetase
H2O + 4FAA → fumarate + ACA
Location: mitochondrion
Catalyst: Homologues of fumarylacetoacetase, fumarylacetoacetase activity (EC 3.7.1.2)
Where:
  fumarate = fumaric acid
  ACA = acetoacetic acid
  Homologues of fumarylacetoacetase = any of Tritim_EIv0.3_0838510, Tritim_EIv0.3_0699720

Step 6. Tyrosine aminotransferase
L-Tyr [plastid] + 2OG [plastid stroma] → L-Glu [plastid stroma] + p-hydroxyphenylpyruvate [plastid]
Catalyst: Homologues of transaminase / tyrosine transaminase [plastid], L-tyrosine:2-oxoglutarate transaminase activity (EC 2.6.1.5)
Where:
  p-hydroxyphenylpyruvate = 4-hydroxyphenylpyruvic acid
  Homologues of transaminase / tyrosine transaminase = any of Tritim_EIv0.3_0145810, Tritim_EIv0.3_0062550

Participating genes (20): Tritim_EIv0.3_0001670, Tritim_EIv0.3_0002990, Tritim_EIv0.3_0003800, Tritim_EIv0.3_0062550, Tritim_EIv0.3_0105580, Tritim_EIv0.3_0145810, Tritim_EIv0.3_0529850, Tritim_EIv0.3_0632320, Tritim_EIv0.3_0699720, Tritim_EIv0.3_0838510, Tritim_EIv0.3_0926000, Tritim_EIv0.3_1048610, Tritim_EIv0.3_1049120, Tritim_EIv0.3_1236190, Tritim_EIv0.3_1297970, Tritim_EIv0.3_1345840, Tritim_EIv0.3_1371200, Tritim_EIv0.3_1473040, Tritim_EIv0.3_1498620, Tritim_EIv0.3_1612810